# Glycine, serine and threonine metabolism - Endozoicomonas montiporae
KEGG pathway emp00260
Organism: Endozoicomonas montiporae (Prokaryotes > Bacteria > other Gammaproteobacteria > Endozoicomonas)
Genes are placed on KEGG's reference pathway by orthology. The organism may not use every step.
Class: Metabolism > Amino acid metabolism

Threonine biosynthesis, aspartate => homoserine => threonine (module M00018, complete in this genome):
1) L-Aspartate => 4-Phospho-L-aspartate. ATP + L-Aspartate <=> ADP + 4-Phospho-L-aspartate (R00480, EC 2.7.2.4). Catalysed by aspartate kinase: lysC (EZMO1_1974).
2) 4-Phospho-L-aspartate => L-Aspartate 4-semialdehyde. L-Aspartate 4-semialdehyde + Orthophosphate + NADP+ <=> 4-Phospho-L-aspartate + NADPH + H+ (R02291, EC 1.2.1.11). Catalysed by aspartate-semialdehyde dehydrogenase: asd1 (EZMO1_2805), asd2 (EZMO1_2813).
3) L-Aspartate 4-semialdehyde <=> L-Homoserine. L-Homoserine + NAD+ <=> L-Aspartate 4-semialdehyde + NADH + H+ (R01773, EC 1.1.1.3). Catalysed by homoserine dehydrogenase: dhoM (EZMO1_1942). Alternatively: L-Homoserine + NADP+ <=> L-Aspartate 4-semialdehyde + NADPH + H+ (R01775, EC 1.1.1.3). Catalysed by homoserine dehydrogenase: dhoM.
4) L-Homoserine => O-Phospho-L-homoserine. ATP + L-Homoserine <=> ADP + O-Phospho-L-homoserine (R01771, EC 2.7.1.39). Catalysed by phosphoserine / homoserine phosphotransferase: thrH (EZMO1_2380); homoserine kinase type II: thrB2 (EZMO1_0075).
5) O-Phospho-L-homoserine => L-Threonine. O-Phospho-L-homoserine + H2O <=> L-Threonine + Orthophosphate (R01466, EC 4.2.3.1). Catalysed by threonine synthase: thrC (EZMO1_1941).

Serine biosynthesis, glycerate-3P => serine (module M00020, complete in this genome):
1) 3-Phospho-D-glycerate <=> 3-Phosphonooxypyruvate. 3-Phospho-D-glycerate + NAD+ <=> 3-Phosphonooxypyruvate + NADH + H+ (R01513, EC 1.1.1.95). Catalysed by D-3-phosphoglycerate dehydrogenase / 2-oxoglutarate reductase: serA (EZMO1_0229).
2) 3-Phosphonooxypyruvate <=> O-Phospho-L-serine. O-Phospho-L-serine + 2-Oxoglutarate <=> 3-Phosphonooxypyruvate + L-Glutamate (R04173, EC 2.6.1.52). Catalysed by phosphoserine aminotransferase: serC (EZMO1_2735).
3) O-Phospho-L-serine => L-Serine. O-Phospho-L-serine + H2O <=> L-Serine + Orthophosphate (R00582, EC 3.1.3.3). Catalysed by phosphoserine phosphatase: serB (EZMO1_4875); phosphoserine / homoserine phosphotransferase: thrH.

Glycine cleavage system (module M00621, complete in this genome):
1) Glycine + Lipoylprotein <=> [Protein]-S8-aminomethyldihydrolipoyllysine + CO2 (R03425, EC 1.4.4.2). Catalysed by glycine cleavage system P protein (glycine dehydrogenase): gld (EZMO1_2942).
2) [Protein]-S8-aminomethyldihydrolipoyllysine + Tetrahydrofolate <=> Dihydrolipoylprotein + 5,10-Methylenetetrahydrofolate + Ammonia (R04125, EC 2.1.2.10). Catalysed by glycine cleavage system T protein (aminomethyltransferase): gcvT (EZMO1_2949).
3) Dihydrolipoylprotein => Lipoylprotein. Dihydrolipoylprotein + NAD+ <=> Lipoylprotein + NADH + H+ (R03815, EC 1.8.1.4). Catalysed by dihydrolipoyl dehydrogenase: dld (EZMO1_1655).
4) From the substrate of step 2: Glycine + Tetrahydrofolate => Ammonia + 5,10-Methylenetetrahydrofolate. Glycine + Tetrahydrofolate + NAD+ <=> 5,10-Methylenetetrahydrofolate + Ammonia + CO2 + NADH + H+ (R01221, EC 1.4.1.27). Catalysed by glycine cleavage system P protein (glycine dehydrogenase): gld; dihydrolipoyl dehydrogenase: dld; glycine cleavage system T protein (aminomethyltransferase): gcvT; glycine cleavage system H protein: gcvH (EZMO1_0553).

Further reactions:
* Glycine <=> L-Serine. 5,10-Methylenetetrahydrofolate + Glycine + H2O <=> Tetrahydrofolate + L-Serine (R00945, EC 2.1.2.1). Catalysed by glycine hydroxymethyltransferase: glyA (EZMO1_4399).
* L-Serine => Pyruvate. L-Serine <=> Pyruvate + Ammonia (R00220, EC 4.3.1.17, 4.3.1.19). Catalysed by L-serine dehydratase: sdhL1 (EZMO1_2672), sdhL2 (EZMO1_2941); threonine dehydratase: ilvA (EZMO1_0896), tdcB (EZMO1_2393).
* Betaine aldehyde => Betaine. Betaine aldehyde + NAD+ + H2O <=> Betaine + NADH + 2 H+ (R02565, EC 1.2.1.8). Catalysed by betaine-aldehyde dehydrogenase: ald (EZMO1_3700).
* Betaine aldehyde => Betaine. Betaine aldehyde + NADP+ + H2O <=> Betaine + NADPH + 2 H+ (R02566, EC 1.2.1.8). Catalysed by betaine-aldehyde dehydrogenase: ald.
* Glycine <=> L-2-Amino-3-oxobutanoic acid. Acetyl-CoA + Glycine <=> CoA + L-2-Amino-3-oxobutanoic acid (R00371, EC 2.3.1.29). Catalysed by glycine C-acetyltransferase: kbl (EZMO1_4093).
* Glycine <=> Glyoxylate. Glycine + 2-Oxoglutarate <=> Glyoxylate + L-Glutamate (R00372, EC 2.6.1.44). Catalysed by alanine-glyoxylate transaminase / serine-glyoxylate transaminase / serine-pyruvate transaminase: spyA (EZMO1_3033).
* L-Allothreonine => L-2-Amino-3-oxobutanoic acid. L-Allothreonine + NADP+ <=> L-2-Amino-3-oxobutanoic acid + NADPH + H+ (R10851, EC 1.1.1.381). Catalysed by 3-hydroxy acid dehydrogenase / malonic semialdehyde reductase: sdh (EZMO1_4240).
* L-Threonine => 2-Oxobutanoate. L-Threonine <=> 2-Oxobutanoate + Ammonia (R00996, EC 4.3.1.19). Catalysed by threonine dehydratase: ilvA, tdcB.
* L-Threonine => L-2-Amino-3-oxobutanoic acid. L-Threonine + NAD+ <=> L-2-Amino-3-oxobutanoic acid + NADH + H+ (R01465, EC 1.1.1.103). Catalysed by threonine 3-dehydrogenase: tdh (EZMO1_4092).
* L-Serine <=> Hydroxypyruvate. L-Serine + Pyruvate <=> Hydroxypyruvate + L-Alanine (R00585, EC 2.6.1.51). Catalysed by alanine-glyoxylate transaminase / serine-glyoxylate transaminase / serine-pyruvate transaminase: spyA.
* L-Serine <=> Glycine. L-Serine + Glyoxylate <=> Hydroxypyruvate + Glycine (R00588, EC 2.6.1.45). Catalysed by alanine-glyoxylate transaminase / serine-glyoxylate transaminase / serine-pyruvate transaminase: spyA.
* L-Serine => Phosphatidylserine. CDP-diacylglycerol + L-Serine <=> CMP + Phosphatidylserine (R01800, EC 2.7.8.8). Catalysed by CDP-diacylglycerol---serine O-phosphatidyltransferase: pss (EZMO1_0571).
* L-Serine => L-Tryptophan. L-Serine + Indoleglycerol phosphate <=> L-Tryptophan + D-Glyceraldehyde 3-phosphate + H2O (R02722, EC 4.2.1.20). Catalysed by tryptophan synthase alpha chain: trpA (EZMO1_2800); tryptophan synthase beta chain: trpB2 (EZMO1_0637), trpB (EZMO1_2801).
* D-Glycerate <=> Hydroxypyruvate. D-Glycerate + NAD+ <=> Hydroxypyruvate + NADH + H+ (R01388, EC 1.1.1.29, 1.1.1.81). Catalysed by glycerate dehydrogenase: hprA (EZMO1_0511); glyoxylate/hydroxypyruvate reductase: ghrA (EZMO1_4863).
* D-Glycerate <=> Hydroxypyruvate. D-Glycerate + NADP+ <=> Hydroxypyruvate + NADPH + H+ (R01392, EC 1.1.1.79, 1.1.1.81). Catalysed by glyoxylate/hydroxypyruvate reductase: ghrA.
* D-Glycerate => 2-Phospho-D-glycerate. D-Glycerate + ATP <=> 2-Phospho-D-glycerate + ADP (R08572, EC 2.7.1.165). Catalysed by glycerate 2-kinase: glxK (EZMO1_3409).
* 2-Phospho-D-glycerate <=> 3-Phospho-D-glycerate (R01518, EC 5.4.2.12). Catalysed by 2,3-bisphosphoglycerate-independent phosphoglycerate mutase: gpmI (EZMO1_0784).

Modules complete in this genome:
* Serine biosynthesis, glycerate-3P => serine (M00020)
* Threonine biosynthesis, aspartate => homoserine => threonine (M00018)
* Glycine cleavage system (M00621)
